Organism: Sphingomonas spermidinifaciens. Proteins placed by automatic annotation (unreviewed entries).

Member: ferredoxin:protochlorophyllide reductase (ATP-dependent) (EC 1.3.7.7). Genes: bchB (COC42_04595, A0A2A4B366), bchN (COC42_04600, A0A2A4B7M7), bchL (COC42_04585, A0A2A4BAP5)
  chlorophyllide a + oxidized 2[4Fe-4S]-[ferredoxin] + 2 ADP + 2 phosphate = protochlorophyllide a + reduced 2[4Fe-4S]-[ferredoxin] + 2 ATP + 2 H2O [RHEA:28202]
Member: magnesium-protoporphyrin IX monomethyl ester (oxidative) cyclase (EC 1.14.13.81). Genes: acsF (COC42_04550, A0A2A4B7L2)
  Mg-protoporphyrin IX 13-monomethyl ester + 3 NADPH + 3 O2 + 2 H(+) = 3,8-divinyl protochlorophyllide a + 3 NADP(+) + 5 H2O [RHEA:33235]

Pathway: bacteriochlorophyll biosynthesis (light-independent) (porphyrin-containing compound metabolism) in Sphingomonas spermidinifaciens.
